L-histidine biosynthesis in Corynebacterium imitans

Class: Amino-acid biosynthesis. Proteins placed by automatic annotation (unreviewed entries).

Sub-pathway: L-histidine from 5-phospho-alpha-D-ribose 1-diphosphate
Step 1 of 9: ATP phosphoribosyltransferase (EC 2.4.2.17). Genes: hisG (CIMIT_06430, A0A076NJI7)
  1-(5-phospho-beta-D-ribosyl)-ATP + diphosphate = 5-phospho-alpha-D-ribose 1-diphosphate + ATP [RHEA:18473]
Step 2 of 9: phosphoribosyl-ATP diphosphatase (EC 3.6.1.31). Genes: hisE (CIMIT_06435, A0A076NGL6)
  1-(5-phospho-beta-D-ribosyl)-ATP + H2O = 1-(5-phospho-beta-D-ribosyl)-5'-AMP + diphosphate + H(+) [RHEA:22828]
Step 3 of 9: phosphoribosyl-AMP cyclohydrolase (EC 3.5.4.19); phosphoribosyl-ATP diphosphatase (EC 3.6.1.31). Genes: hisI (CIMIT_07925, A0A076NH76)
  1-(5-phospho-beta-D-ribosyl)-5'-AMP + H2O = 1-(5-phospho-beta-D-ribosyl)-5-[(5-phospho-beta-D-ribosylamino)methylideneamino]imidazole-4-carboxamide [RHEA:20049]
  1-(5-phospho-beta-D-ribosyl)-ATP + H2O = 1-(5-phospho-beta-D-ribosyl)-5'-AMP + diphosphate + H(+) [RHEA:22828]
Step 4 of 9: 1-(5-phosphoribosyl)-5-[(5-phosphoribosylamino)methylideneamino]imidazole-4-carboxamide isomerase (EC 5.3.1.16). Genes: hisA (CIMIT_07940, A0A076NSD6)
  1-(5-phospho-beta-D-ribosyl)-5-[(5-phospho-beta-D-ribosylamino)methylideneamino]imidazole-4-carboxamide = 5-[(5-phospho-1-deoxy-D-ribulos-1-ylimino)methylamino]-1-(5-phospho-beta-D-ribosyl)imidazole-4-carboxamide [RHEA:15469]
Step 5 of 9: imidazole glycerol-phosphate synthase (EC 4.3.2.10). Genes: hisF (CIMIT_07930, A0A076NQ41)
  5-[(5-phospho-1-deoxy-D-ribulos-1-ylimino)methylamino]-1-(5-phospho-beta-D-ribosyl)imidazole-4-carboxamide + L-glutamine = D-erythro-1-(imidazol-4-yl)glycerol 3-phosphate + 5-amino-1-(5-phospho-beta-D-ribosyl)imidazole-4-carboxamide + L-glutamate + H(+) [RHEA:24793]
Step 5 of 9: imidazole glycerol-phosphate synthase (EC 4.3.2.10); glutaminase (EC 3.5.1.2). Genes: hisH (CIMIT_07945, A0A076NKA1)
  5-[(5-phospho-1-deoxy-D-ribulos-1-ylimino)methylamino]-1-(5-phospho-beta-D-ribosyl)imidazole-4-carboxamide + L-glutamine = D-erythro-1-(imidazol-4-yl)glycerol 3-phosphate + 5-amino-1-(5-phospho-beta-D-ribosyl)imidazole-4-carboxamide + L-glutamate + H(+) [RHEA:24793]
  L-glutamine + H2O = L-glutamate + NH4(+) [RHEA:15889]
Step 6 of 9: imidazoleglycerol-phosphate dehydratase (EC 4.2.1.19). Genes: hisB (CIMIT_07960, A0A076NQ50)
  D-erythro-1-(imidazol-4-yl)glycerol 3-phosphate = 3-(imidazol-4-yl)-2-oxopropyl phosphate + H2O [RHEA:11040]
Step 7 of 9: histidinol-phosphate transaminase (EC 2.6.1.9). Genes: hisC (CIMIT_07965, A0A076NNM3)
  L-histidinol phosphate + 2-oxoglutarate = 3-(imidazol-4-yl)-2-oxopropyl phosphate + L-glutamate [RHEA:23744]
Step 8 of 9: histidinol-phosphatase (EC 3.1.3.15). Genes: CIMIT_03105 (A0A076NI44)
  L-histidinol phosphate + H2O = L-histidinol + phosphate [RHEA:14465]
Step 9 of 9: histidinol dehydrogenase (EC 1.1.1.23). Genes: hisD (CIMIT_07970, A0A076NSE0)
  L-histidinol + 2 NAD(+) + H2O = L-histidine + 2 NADH + 3 H(+) [RHEA:20641]
